S-adenosylmethioninamine biosynthesis in Haemonchus contortus

Class: Amine and polyamine biosynthesis. Proteins placed by automatic annotation (unreviewed entries).

Sub-pathway: S-adenosylmethioninamine from S-adenosyl-L-methionine
Step 1 of 1: adenosylmethionine decarboxylase (EC 4.1.1.50). Genes: A0A7I4XWK7
  S-adenosyl-L-methionine + H(+) = S-adenosyl 3-(methylsulfanyl)propylamine + CO2 [RHEA:15981]
